A KEGG organism pathway
Organism: Bordetella hinzii (Prokaryotes > Bacteria > Betaproteobacteria > Bordetella)
Projected from a reference pathway through KEGG orthologs, so not all of it need apply to this organism.

Reaction sequence 1
Step 1: D-Galactonate => 2-Dehydro-3-deoxy-D-galactonate. D-Galactonate <=> 2-Dehydro-3-deoxy-D-galactonate + H2O (R03033, EC 4.2.1.6). Catalysed by galactonate dehydratase: dgoD_1 (ACR54_00434).
Step 2: 2-Dehydro-3-deoxy-D-galactonate => 2-Dehydro-3-deoxy-6-phospho-D-galactonate. ATP + 2-Dehydro-3-deoxy-D-galactonate <=> ADP + 2-Dehydro-3-deoxy-6-phospho-D-galactonate (R03387, EC 2.7.1.58). Catalysed by 2-dehydro-3-deoxygalactonokinase: ACR54_00436.
Step 3: 2-Dehydro-3-deoxy-6-phospho-D-galactonate => D-Glyceraldehyde 3-phosphate. 2-Dehydro-3-deoxy-6-phospho-D-galactonate <=> Pyruvate + D-Glyceraldehyde 3-phosphate (R01064, EC 4.1.2.21). Catalysed by 2-dehydro-3-deoxyphosphogalactonate aldolase: dgoA (ACR54_00435).
Step 4: D-Glyceraldehyde 3-phosphate => 3-Phospho-D-glyceroyl phosphate. D-Glyceraldehyde 3-phosphate + Orthophosphate + NAD+ <=> 3-Phospho-D-glyceroyl phosphate + NADH + H+ (R01061, EC 1.2.1.12). Catalysed by glyceraldehyde 3-phosphate dehydrogenase (phosphorylating): gap (ACR54_01497).
Step 5: 3-Phospho-D-glyceroyl phosphate => 3-Phospho-D-glycerate. ATP + 3-Phospho-D-glycerate <=> ADP + 3-Phospho-D-glyceroyl phosphate (R01512, EC 2.7.2.3). Catalysed by phosphoglycerate kinase: pgk (ACR54_01498).

Further reactions
* UDP-alpha-D-galactose <=> UDP-glucose. UDP-glucose <=> UDP-alpha-D-galactose (R00291, EC 5.1.3.2). Catalysed by UDP-glucose 4-epimerase: ACR54_00098, ACR54_00099, strE (ACR54_00462).
* D-Glucose 1-phosphate <=> UDP-glucose. UTP + D-Glucose 1-phosphate <=> Diphosphate + UDP-glucose (R00289, EC 2.7.7.9). Catalysed by UTP--glucose-1-phosphate uridylyltransferase: gtaB (ACR54_00961).
* D-Glucose 1-phosphate <=> alpha-D-Glucose 6-phosphate (R00959, EC 5.4.2.2). Catalysed by phosphomannomutase / phosphoglucomutase: algC (ACR54_00725).

Compounds on the reference map, across all species
UDP-glucose; D-Glucose; UDP-alpha-D-galactose; D-Fructose 6-phosphate; Sucrose; D-Fructose; D-Glucose 1-phosphate; Glycerone phosphate; Glycerol; D-Glyceraldehyde 3-phosphate; D-Galactose; myo-Inositol; D-Mannose; Lactose; alpha-D-Glucose; alpha-D-Galactose 1-phosphate; Raffinose; D-Glyceraldehyde; alpha-D-Glucose 6-phosphate; D-Sorbitol; D-Tagatose; D-Galactonate; alpha-D-Galactose; D-Tagatose 6-phosphate; D-Galactose 6-phosphate; N-Acetyl-D-galactosamine; 2-Dehydro-3-deoxy-D-galactonate; alpha-D-Galactosyl-(1->3)-1D-myo-inositol; 2-Dehydro-3-deoxy-6-phospho-D-galactonate; Stachyose; Galactitol; D-Galactosamine; D-Galactono-1,5-lactone; D-Galactono-1,4-lactone; UDP-alpha-D-galactofuranose; D-Tagatose 1,6-bisphosphate; Lactose 6'-phosphate; Melibiitol; Epimelibiose; 3-beta-D-Galactosyl-sn-glycerol; Melibiose; D-Gal alpha 1->6D-Gal alpha 1->6D-Glucose; Galactan; Galactitol 1-phosphate; N-Acetyl-D-galactosamine 6-phosphate; D-Galactosamine 6-phosphate

This pathway is Galactose metabolism - Bordetella hinzii.
KEGG pathway bhz00052
Class: Metabolism > Carbohydrate metabolism

Modules complete in this genome
* Galactonate degradation, De Ley-Doudoroff pathway, galactonate => glycerate-3P (M00552)

Related pathways
* Glycolysis / Gluconeogenesis; Pentose phosphate pathway; Pentose and glucuronate interconversions; Fructose and mannose metabolism; Amino sugar and nucleotide sugar metabolism
